One subsystem of Minicystis-rosea (paromita98/RECONSTRUCTION-OF-GENOME-SCALE-METABOLIC-MODEL), a genome-scale metabolic model of Minicystis rosea: 35 reactions and 3 genes.

- ATP + CoA + Butyrate → H+ + AMP + PPi + Butyryl-CoA in the cytosol. Butanoate:CoA ligase (AMP-forming) (EC 6.2.1.3), encoded by NZ_CP016211_1_3178765_3177107 or NZ_CP016211_1_8035428_8036978.
- ATP + CoA + Palmitate → H+ + AMP + PPi + Palmitoyl-CoA in the cytosol. Palmitate:CoA ligase (AMP-forming) (EC 6.2.1.3), encoded by NZ_CP016211_1_3178765_3177107 or NZ_CP016211_1_8035428_8036978.
- S-Adenosyl-L-methionine + Caffeoyl-CoA ⇌ H+ + S-Adenosyl-homocysteine + Feruloyl-CoA in the cytosol. S-Adenosyl-L-methionine:caffeoyl-CoA 3-O-methyltransferase (EC 2.1.1.104), encoded by NZ_CP016211_1_8701292_8700666.
- S-Adenosyl-L-methionine + 5-Hydroxyferuloyl-CoA ⇌ 2 H+ + S-Adenosyl-homocysteine + Sinapoyl-CoA in the cytosol. S-adenosyl-L-methionine:caffeoyl-CoA 3-O-methyltransferase (EC 2.1.1.104), encoded by NZ_CP016211_1_8701292_8700666.
- ATP + CoA + fa1 → AMP + PPi + fa1coa in the cytosol. FACOAL140(ISO) (EC 6.2.1.3), encoded by NZ_CP016211_1_3178765_3177107 or NZ_CP016211_1_8035428_8036978.
- ATP + CoA + fa4 → AMP + PPi + fa4coa in the cytosol. FACOAL150(anteiso) (EC 6.2.1.3), encoded by NZ_CP016211_1_3178765_3177107 or NZ_CP016211_1_8035428_8036978.
- ATP + CoA + fa3 → AMP + PPi + fa3coa in the cytosol. FACOAL150(ISO) (EC 6.2.1.3), encoded by NZ_CP016211_1_3178765_3177107 or NZ_CP016211_1_8035428_8036978.
- ATP + CoA + fa6 → AMP + PPi + fa6coa in the cytosol. FACOAL160(ISO) (EC 6.2.1.3), encoded by NZ_CP016211_1_3178765_3177107 or NZ_CP016211_1_8035428_8036978.
- ATP + CoA + fa12 → AMP + PPi + fa12coa in the cytosol. FACOAL170(anteiso) (EC 6.2.1.3), encoded by NZ_CP016211_1_3178765_3177107 or NZ_CP016211_1_8035428_8036978.
- ATP + CoA + fa11 → AMP + PPi + fa11coa in the cytosol. FACOAL170(ISO) (EC 6.2.1.3), encoded by NZ_CP016211_1_3178765_3177107 or NZ_CP016211_1_8035428_8036978.
- ATP + CoA + Myristic acid → H+ + AMP + PPi + Myristoyl-CoA in the cytosol. acyl-coenzyme A ligase (EC 6.2.1.3), encoded by NZ_CP016211_1_3178765_3177107 or NZ_CP016211_1_8035428_8036978.
- ATP [cytosol] + CoA [cytosol] + H+ [extracellular space] + Decanoate [extracellular space] → 2 H+ [cytosol] + AMP [cytosol] + PPi [cytosol] + Decanoyl-CoA [cytosol]. fatty-acid-CoA ligase (decanoate transport via vectoral Co-A coupling) (EC 6.2.1.3), encoded by NZ_CP016211_1_3178765_3177107 or NZ_CP016211_1_8035428_8036978.
- ATP [cytosol] + CoA [cytosol] + H+ [extracellular space] + ddca [extracellular space] → 2 H+ [cytosol] + AMP [cytosol] + PPi [cytosol] + Lauroyl-CoA [cytosol]. fatty-acid-CoA ligase (dodecanoate transport via vectoral Co-A coupling) (EC 6.2.1.3), encoded by NZ_CP016211_1_3178765_3177107 or NZ_CP016211_1_8035428_8036978.
- ATP [cytosol] + CoA [cytosol] + H+ [extracellular space] + Myristic acid [extracellular space] → 2 H+ [cytosol] + AMP [cytosol] + PPi [cytosol] + Myristoyl-CoA [cytosol]. fatty-acid-CoA ligase (tetradecanoate transport via vectoral Co-A coupling) (EC 6.2.1.3), encoded by NZ_CP016211_1_3178765_3177107 or NZ_CP016211_1_8035428_8036978.
- ATP [cytosol] + CoA [cytosol] + H+ [extracellular space] + tetradecenoate [extracellular space] → H+ [cytosol] + AMP [cytosol] + PPi [cytosol] + Tetradecenoyl-CoA [cytosol]. fatty-acid-CoA ligase (tetradecenoate transport via vectoral Co-A coupling) (EC 6.2.1.3), encoded by NZ_CP016211_1_3178765_3177107 or NZ_CP016211_1_8035428_8036978.
- ATP [cytosol] + CoA [cytosol] + H+ [extracellular space] + Palmitate [extracellular space] → 2 H+ [cytosol] + AMP [cytosol] + PPi [cytosol] + Palmitoyl-CoA [cytosol]. fatty-acid-CoA ligase (hexadecanoate transport via vectoral Co-A coupling) (EC 6.2.1.3), encoded by NZ_CP016211_1_3178765_3177107 or NZ_CP016211_1_8035428_8036978.
- ATP [cytosol] + CoA [cytosol] + H+ [extracellular space] + hexadecenoate [extracellular space] → H+ [cytosol] + AMP [cytosol] + PPi [cytosol] + Hexadecenoyl-CoA [cytosol]. fatty-acid-CoA ligase (hexadecenoate transport via vectoral Co-A coupling) (EC 6.2.1.3), encoded by NZ_CP016211_1_3178765_3177107 or NZ_CP016211_1_8035428_8036978.
- ATP [cytosol] + CoA [cytosol] + H+ [extracellular space] + ocdca [extracellular space] → 2 H+ [cytosol] + AMP [cytosol] + PPi [cytosol] + strcoa [cytosol]. fatty-acid-CoA ligase (octadecanoate transport via vectoral Co-A coupling) (EC 6.2.1.3), encoded by NZ_CP016211_1_3178765_3177107 or NZ_CP016211_1_8035428_8036978.
- ATP [cytosol] + CoA [cytosol] + H+ [extracellular space] + octadecenoate [extracellular space] → H+ [cytosol] + AMP [cytosol] + PPi [cytosol] + Octadecenoyl-CoA [cytosol]. fatty-acid-CoA ligase (octadecenoate transport via vectoral Co-A coupling) (EC 6.2.1.3), encoded by NZ_CP016211_1_3178765_3177107 or NZ_CP016211_1_8035428_8036978.
- ATP [cytosol] + CoA [cytosol] + H+ [extracellular space] + Hexanoate [extracellular space] → 2 H+ [cytosol] + AMP [cytosol] + PPi [cytosol] + Hexanoyl-CoA [cytosol]. fatty-acid-CoA ligase (hexanoate transport via vectoral Co-A coupling) (EC 6.2.1.3), encoded by NZ_CP016211_1_3178765_3177107 or NZ_CP016211_1_8035428_8036978.
- ATP [cytosol] + CoA [cytosol] + H+ [extracellular space] + octanoate [extracellular space] → 2 H+ [cytosol] + AMP [cytosol] + PPi [cytosol] + Octanoyl-CoA [cytosol]. fatty-acid-CoA ligase (octanoate transport via vectoral Co-A coupling) (EC 6.2.1.3), encoded by NZ_CP016211_1_3178765_3177107 or NZ_CP016211_1_8035428_8036978.
- ATP + CoA + octanoate → H+ + AMP + PPi + Octanoyl-CoA in the cytosol. octanoyl-CoA ligase (EC 6.2.1.3), encoded by NZ_CP016211_1_3178765_3177107 or NZ_CP016211_1_8035428_8036978.
- ATP + CoA + octadecynoate → AMP + PPi + Octadecynoyl-CoA in the cytosol. fatty-acid--CoA ligase (octadecynoate) (EC 6.2.1.3), encoded by NZ_CP016211_1_3178765_3177107 or NZ_CP016211_1_8035428_8036978.
- ATP + CoA + ocdca → H+ + AMP + PPi + strcoa in the cytosol. acyl-coenzyme A ligase (EC 6.2.1.3), encoded by NZ_CP016211_1_3178765_3177107 or NZ_CP016211_1_8035428_8036978.
- ATP + CoA + ddca → H+ + AMP + PPi + Lauroyl-CoA in the cytosol. acyl-coenzyme A ligase (EC 6.2.1.3), encoded by NZ_CP016211_1_3178765_3177107 or NZ_CP016211_1_8035428_8036978.
- ATP + CoA + Decanoate → H+ + AMP + PPi + Decanoyl-CoA in the cytosol. fatty-acid--CoA ligase (decanoate), peroxisomal (EC 6.2.1.3), encoded by NZ_CP016211_1_3178765_3177107 or NZ_CP016211_1_8035428_8036978.
- ATP + CoA + Fatty acid (Iso-C16:1) ⇌ H+ + AMP + PPi + Iso-C16:1 CoA in the cytosol. fatty-acid--CoA ligase (Iso-C16:1) (EC 6.2.1.3), encoded by NZ_CP016211_1_3178765_3177107 or NZ_CP016211_1_8035428_8036978.
- ATP + CoA + Fatty acid (Anteiso-C17:1) ⇌ H+ + AMP + PPi + Anteiso-C17:1 CoA in the cytosol. fatty-acid--CoA ligase (anteiso-C17:1) (EC 6.2.1.3), encoded by NZ_CP016211_1_3178765_3177107 or NZ_CP016211_1_8035428_8036978.
- ATP + CoA + Fatty acid (Iso-C17:1) ⇌ H+ + AMP + PPi + Iso-C17:1 CoA in the cytosol. fatty-acid--CoA ligase (Iso-C17:1) (EC 6.2.1.3), encoded by NZ_CP016211_1_3178765_3177107 or NZ_CP016211_1_8035428_8036978.
- ATP + CoA + fa1 → AMP + PPi + Iso-C14:0 CoA in the cytosol. fatty-acid--CoA ligase (Iso-C14:0) (EC 6.2.1.3), encoded by NZ_CP016211_1_3178765_3177107 or NZ_CP016211_1_8035428_8036978.
- ATP + CoA + fa4 → AMP + PPi + Anteiso-C15:0 CoA in the cytosol. fatty-acid--CoA ligase (anteiso-C15:0) (EC 6.2.1.3), encoded by NZ_CP016211_1_3178765_3177107 or NZ_CP016211_1_8035428_8036978.
- ATP + CoA + fa3 → AMP + PPi + Iso-C15:0 CoA in the cytosol. fatty-acid--CoA ligase (Iso-C15:0) (EC 6.2.1.3), encoded by NZ_CP016211_1_3178765_3177107 or NZ_CP016211_1_8035428_8036978.
- ATP + CoA + fa6 → AMP + PPi + Iso-C16:0 CoA in the cytosol. fatty-acid--CoA ligase (Iso-C16:0) (EC 6.2.1.3), encoded by NZ_CP016211_1_3178765_3177107 or NZ_CP016211_1_8035428_8036978.
- ATP + CoA + fa11 → AMP + PPi + Iso-C17:0 CoA in the cytosol. fatty-acid--CoA ligase (Iso-C17:0) (EC 6.2.1.3), encoded by NZ_CP016211_1_3178765_3177107 or NZ_CP016211_1_8035428_8036978.
- ATP + CoA + Oleate → H+ + AMP + PPi + cis-octadec-9-enoyl-coa in the cytosol. acyl coa transferase (c18:1(c9)) (EC 6.2.1.3), encoded by NZ_CP016211_1_3178765_3177107 or NZ_CP016211_1_8035428_8036978.

Subsystem: capsaicin biosynthesis